Biosynthesis of unsaturated fatty acids - Pseudomonadaceae bacterium T75
KEGG pathway pbau01040
Organism: Pseudomonadaceae bacterium T75 (Prokaryotes > Bacteria > other Gammaproteobacteria > unclassified Pseudomonadaceae)
The steps and any description are KEGG's general ones. This genome's genes are matched to them by orthology.
Class: Metabolism > Lipid metabolism

[Reactions]
* Palmitoyl-CoA => Hexadecanoic acid. Palmitoyl-CoA + H2O <=> CoA + Hexadecanoic acid (R01274, EC 3.1.2.2, 3.1.2.20, 3.1.2.-). Catalysed by acyl-CoA thioesterase I: OS670_04200; acyl-CoA thioesterase II: tesB (OS670_16380); acyl-CoA thioesterase: OS670_13875.
* Stearoyl-CoA => Oleoyl-CoA. Stearoyl-CoA + 2 Ferrocytochrome b5 + Oxygen + 2 H+ <=> Oleoyl-CoA + 2 Ferricytochrome b5 + 2 H2O (R02222, EC 1.14.19.1). Catalysed by stearoyl-CoA desaturase (Delta-9 desaturase): OS670_13535.
* Palmitoyl-CoA => Palmitoleoyl-CoA. Palmitoyl-CoA + 2 Ferrocytochrome b5 + Oxygen + 2 H+ <=> Palmitoleoyl-CoA + 2 Ferricytochrome b5 + 2 H2O (R12173, EC 1.14.19.1). Catalysed by stearoyl-CoA desaturase (Delta-9 desaturase): OS670_13535.
